LPS lipid A biosynthesis in Rathayibacter toxicus

Class: Bacterial outer membrane biogenesis. Proteins placed by automatic annotation (unreviewed entries).

Member: UDP-N-acetylglucosamine diphosphorylase (EC 2.7.7.23); glucosamine-1-phosphate N-acetyltransferase (EC 2.3.1.157). Genes: glmU (VT73_04720, A0A0C5BDJ2)
  N-acetyl-alpha-D-glucosamine 1-phosphate + UTP + H(+) = UDP-N-acetyl-alpha-D-glucosamine + diphosphate [RHEA:13509]
  alpha-D-glucosamine 1-phosphate + acetyl-CoA = N-acetyl-alpha-D-glucosamine 1-phosphate + CoA + H(+) [RHEA:13725]
